L-lysine degradation via saccharopine pathway in Marinobacter panjinensis

Class: Amino-acid degradation. Proteins placed by automatic annotation (unreviewed entries).

Sub-pathway: glutaryl-CoA from L-lysine
Step 6 of 6: dihydrolipoyllysine-residue succinyltransferase (EC 2.3.1.61). Genes: odhB (FDP08_01470, A0A4U6R0P9)
  N(6)-[(R)-dihydrolipoyl]-L-lysyl-[protein] + succinyl-CoA = N(6)-[(R)-S(8)-succinyldihydrolipoyl]-L-lysyl-[protein] + CoA [RHEA:15213]
